Gut microbiome atlas model msp_1435: genome-scale metabolic model of unclassified Clostridiales 2 (metagenomic species pangenome msp_1435)
An automatically built model of a metagenomic species pangenome from the Human Gut Microbiome Atlas. It has no gene rules.

The model has 1109 reactions, 1129 metabolites and 0 genes. Metabolites by compartment: cytosol 1004, boundary 124, extracellularC 1.
The model file names no subsystems; reactions are grouped by the subsystem or pathway that their identifiers have in BiGG, VMH, KEGG or MetaCyc, so a group may be only a fragment of its pathway.

Subsystems (reactions, genes):
- Reactions with no subsystem: 352, 0
- Transport: 135, 0
- Exchange and demand reactions: 117, 0
- Fatty acid biosynthesis: 46, 0
- Purine metabolism: 43, 0
- Pyrimidine metabolism: 36, 0
- Cysteine and methionine metabolism: 25, 0
- Aminoacyl-tRNA biosynthesis: 17, 0
- Glycolysis / Gluconeogenesis: 15, 0
- Lysine biosynthesis: 15, 0
- One carbon pool by folate: 13, 0
- Terpenoid backbone biosynthesis: 12, 0
- Amino sugar and nucleotide sugar metabolism: 11, 0
- Starch and sucrose metabolism: 10, 0
- Porphyrin and chlorophyll metabolism: 10, 0
- Glycine, serine and threonine metabolism: 10, 0
- Thiamine metabolism: 10, 0
- Tyrosine metabolism: 10, 0
- Alanine, aspartate and glutamate metabolism: 9, 0
- Phenylalanine, tyrosine and tryptophan biosynthesis: 9, 0
- Pentose phosphate pathway: 9, 0
- Nicotinate and nicotinamide metabolism: 8, 0
- Arginine and proline metabolism: 8, 0
- Propanoate metabolism: 8, 0
- Glycerolipid metabolism: 8, 0
- Peptidoglycan biosynthesis: 8, 0
- Glyoxylate and dicarboxylate metabolism: 6, 0
- Benzoate degradation: 6, 0
- Pantothenate and CoA biosynthesis: 5, 0
- Methane metabolism: 5, 0
- Pyruvate metabolism: 5, 0
- Ubiquinone and other terpenoid-quinone biosynthesis: 5, 0
- Glycerophospholipid metabolism: 5, 0
- Naphthalene degradation: 5, 0
- Nitrogen metabolism: 4, 0
- Riboflavin metabolism: 4, 0
- Glutathione metabolism: 4, 0
- Galactose metabolism: 4, 0
- Sulfur metabolism: 4, 0
- Tryptophan metabolism: 4, 0
- Fatty Acid Degradation: 4, 0
- Drug metabolism - other enzymes: 4, 0
- Vitamin B6 metabolism: 3, 0
- Phenylalanine metabolism: 3, 0
- Taurine and hypotaurine metabolism: 3, 0
- D-Glutamine and D-glutamate metabolism: 3, 0
- Selenocompound metabolism: 3, 0
- Streptomycin biosynthesis: 2, 0
- Citrate cycle (TCA cycle): 2, 0
- D-Alanine metabolism: 2, 0
- beta-Alanine metabolism: 2, 0
- Carbon fixation in photosynthetic organisms: 2, 0
- Biotin metabolism: 2, 0
- Inositol phosphate metabolism: 2, 0
- Cyanoamino acid metabolism: 2, 0
- Fructose and mannose metabolism: 2, 0
- Steroid hormone biosynthesis: 2, 0
- Phenylpropanoid biosynthesis: 2, 0
- Arachidonic acid metabolism: 2, 0
- Lipoic acid metabolism: 2, 0
- superpathway of fatty acid biosynthesis II (plant): 2, 0
- Chloroalkane and chloroalkene degradation: 2, 0
- (aminomethyl)phosphonate degradation: 1, 0
- superoxide radicals degradation: 1, 0
- S-methyl-5-thio-alpha-D-ribose 1-phosphate degradation II: 1, 0
- Dioxin degradation: 1, 0
- guaiacol biosynthesis: 1, 0
- Butanoate metabolism: 1, 0
- Valine, leucine and isoleucine biosynthesis: 1, 0
- Toluene degradation: 1, 0
- Synthesis and degradation of ketone bodies: 1, 0
- sedoheptulose bisphosphate bypass: 1, 0
- L-lysine biosynthesis I: 1, 0
- Lysine degradation: 1, 0
- Histidine metabolism: 1, 0
- methylglyoxal degradation VI: 1, 0
- superpathway of seleno-compound metabolism: 1, 0
- Caprolactam degradation: 1, 0
- Sphingolipid metabolism: 1, 0
- D-Arginine and D-ornithine metabolism: 1, 0
- Polycyclic aromatic hydrocarbon degradation: 1, 0
- Biosynthesis of ansamycins: 1, 0
- glycine betaine biosynthesis IV (from glycine): 1, 0
- long-chain fatty acid activation: 1, 0
- Ether lipid metabolism: 1, 0
- Glycosphingolipid biosynthesis - ganglio series: 1, 0
- UREA CYCLE: 1, 0
- vancomycin resistance I: 1, 0
- Ascorbate and aldarate metabolism: 1, 0
- Biosynthesis of unsaturated fatty acids: 1, 0
- enterobacterial common antigen biosynthesis: 1, 0
- palmitate biosynthesis I (animals and fungi): 1, 0
- Xylene degradation: 1, 0
- superpathway of phospholipid biosynthesis I (bacteria): 1, 0
- sulfide oxidation III (persulfide dioxygenase): 1, 0
- Limonene and pinene degradation: 1, 0
- ATP biosynthesis: 1, 0
- L-leucine degradation I: 1, 0

Biomass reaction Biomass_Bacteria: 54.613 H2O + 59.98 ATP + 0.001787 NAD + 4.5e-05 NADH + 0.000335 NADPH + 0.000112 NADP + 0.000168 CoA + 0.01128 NH3 + 0.000223 FAD + 0.000223 Pyridoxal phosphate + 0.000223 S-Adenosyl-L-methionine + 0.000279 Acetyl-CoA + 0.2557 L-Glutamate + 0.000223 Heme + 0.003008 Mn2+ + 0.5953 Glycine + 0.003008 Zn2+ + 0.4991 L-Alanine + 0.2091 GTP + 0.3334 L-Lysine + 0.2342 L-Aspartate + 0.000223 GSH + 0.00376 Sulfate + 0.2874 L-Arginine + 0.1298 CTP + 0.2557 L-Glutamine + 0.2097 L-Serine + 0.000223 TPP + 0.003008 Cu2+ + 0.1493 L-Methionine + 0.1401 UTP + 0.004512 Ca2+ + 0.05523 L-Tryptophan + 0.18 L-Phenylalanine + 0.134 L-Tyrosine + 3.1e-05 Malonyl-CoA + 9.8e-05 Succinyl-CoA + 0.08899 L-Cysteine + 0.000223 Tetrahydrofolate + 0.004512 Cl- + 0.4378 L-Leucine + 0.02481 dATP + 0.03327 Putrescine + 0.0921 L-Histidine + 0.000223 5-10-Methylenetetrahydrofolate + 0.2148 L-Proline + 0.2342 L-Asparagine + 0.003008 Co2+ + 0.4119 L-Valine + 0.2465 L-Threonine + 0.000223 10-Formyltetrahydrofolate + 0.000223 Chorismate + 0.000223 Riboflavin + 0.02561 dGTP + 0.007519 Mg + 0.006744 Spermidine + 0.2823 L-Isoleucine + 0.000223 5-Methyltetrahydrofolate + 0.02561 dCTP + 0.02481 TTP + 0.000223 Siroheme + 5.5e-05 Bactoprenyl diphosphate + 0.006767 Fe2+ + 0.006767 fe3 + 0.001345 two linked disacharide tripeptide murein units (uncrosslinked, middle of chain) + 0.000605 two disacharide linked murein units, tripeptide crosslinked tetrapeptide (A2pm->D-ala) (middle of chain) + 0.005381 two linked disacharide tetrapeptide murein units (uncrosslinked, middle of chain) + 0.005448 two disacharide linked murein units, tetrapeptide corsslinked tetrapeptide (A2pm->D-ala) (middle of chain) + 0.000673 three disacharide linked murein units (tetrapeptide crosslinked tetrapeptide (A2pm->D-ala) & tetrapeptide corsslinked tetrapeptide (A2pm->D-ala)) (middle of chain) => 59.81 ADP + 58.8062 Phosphate + 0.7498 PPi + 59.81 H+ + Biomass